One subsystem of AGORA2 Staphylococcus lentus ERR2221130, a genome-scale metabolic model of Staphylococcus lentus ERR2221130, version 2.01: 8 reactions and 7 genes.

reaction | equation | compartment | EC | gene rule | PMID
1,4-beta-D-Glucan glucohydrolase | cellobiose + H2O -> 2 D-glucose | cytosol | 3.2.1.21 | ERR2221130.contigs.RAST.CDS.920 | -
beta-glucosidase (methyl-alpha-D-glucoside) | H2O + alpha-Methyl-D-glucoside <-> D-glucose + methanol | cytosol | 3.2.1.21 | ERR2221130.contigs.RAST.CDS.920 | -
beta-glucosidase | H2O + beta-Methylglucoside <-> D-glucose + methanol | cytosol | 3.2.1.21 | ERR2221130.contigs.RAST.CDS.920 | -
beta-fructofuranosidase | H2O + Sucrose 6-phosphate -> D-Fructose + D-Glucose 6-phosphate | cytosol | 3.2.1.26 | ERR2221130.contigs.RAST.CDS.1439 | -
Alpha-Glucosidase | H2O + Maltose -> 2 D-glucose | cytosol | 3.2.1.20 | ERR2221130.contigs.RAST.CDS.2201 | -
maltose-6-phosphate hydrolase | H2O + Maltose 6-phosphate -> D-Glucose 6-phosphate + D-glucose | cytosol | 3.2.1.122 | ERR2221130.contigs.RAST.CDS.908 or ERR2221130.contigs.RAST.CDS.1433 | -
maltose O-acetyltransferase | Acetyl-CoA + Maltose <-> Acetyl-maltose + CoA | cytosol | 2.3.1.79 | ERR2221130.contigs.RAST.CDS.1003 | -
trehalose-6-phosphate hydrolase | H2O + alpha,alpha-Trehalose 6-phosphate -> D-Glucose 6-phosphate + D-glucose | cytosol | 3.2.1.93 | ERR2221130.contigs.RAST.CDS.2408 | -

Genes: ERR2221130.contigs.RAST.CDS.920, ERR2221130.contigs.RAST.CDS.1439, ERR2221130.contigs.RAST.CDS.2201, ERR2221130.contigs.RAST.CDS.908, ERR2221130.contigs.RAST.CDS.1433, ERR2221130.contigs.RAST.CDS.1003, ERR2221130.contigs.RAST.CDS.2408

Subsystem: Starch and sucrose metabolism